AMP biosynthesis via de novo pathway in Longicatena caecimuris

Class: Purine metabolism. Proteins placed by automatic annotation (unreviewed entries).

Sub-pathway: AMP from IMP
Step 1 of 2: adenylosuccinate synthase (EC 6.3.4.4). Genes: purA (EDD61_101162, A0A4R3TM76)
  IMP + L-aspartate + GTP = N(6)-(1,2-dicarboxyethyl)-AMP + GDP + phosphate + 2 H(+) [RHEA:15753]
Step 2 of 2: adenylosuccinate lyase (EC 4.3.2.2). Genes: EDD61_101159 (A0A4R3TP52)
  N(6)-(1,2-dicarboxyethyl)-AMP = fumarate + AMP [RHEA:16853]
  (2S)-2-[5-amino-1-(5-phospho-beta-D-ribosyl)imidazole-4-carboxamido]succinate = 5-amino-1-(5-phospho-beta-D-ribosyl)imidazole-4-carboxamide + fumarate [RHEA:23920]
